Multi-process regulation > Programmed Cell Death (PCD) system > vacuole-mediated cell death
Carica papaya, MapMan bin assignment (PLAZA 5.0)

Identifier: 27.2.4
Parent bin: Multi-process regulation > Programmed Cell Death (PCD) system
Child terms with annotated genes: Multi-process regulation > Programmed Cell Death (PCD) system > vacuole-mediated cell death > cysteine proteinase (VPE) (4); Multi-process regulation > Programmed Cell Death (PCD) system > vacuole-mediated cell death > metacaspase-like regulator (MCP1) (5); Multi-process regulation > Programmed Cell Death (PCD) system > vacuole-mediated cell death > metacaspase-like regulator (MCP2) (2); Multi-process regulation > Programmed Cell Death (PCD) system > vacuole-mediated cell death > cysteine protease (XCP) (2)

Multi-process regulation > Programmed Cell Death (PCD) system > vacuole-mediated cell death > cysteine proteinase (VPE) (4):
- Cpa.g.c46171
- Cpa.g.sc176.23
- Cpa.g.sc29.115
- Cpa.g.sc7.190

Multi-process regulation > Programmed Cell Death (PCD) system > vacuole-mediated cell death > metacaspase-like regulator (MCP1) (5):
Cpa.g.sc13.214, Cpa.g.sc166.50, Cpa.g.sc42.39, Cpa.g.sc42.40, Cpa.g.sc52.79

Multi-process regulation > Programmed Cell Death (PCD) system > vacuole-mediated cell death > metacaspase-like regulator (MCP2) (2):
Cpa.g.sc32.144, Cpa.g.sc33.175

Multi-process regulation > Programmed Cell Death (PCD) system > vacuole-mediated cell death > cysteine protease (XCP) (2):
Cpa.g.sc232.4, Cpa.g.sc286.15
